Lipoate biosynthesis in Halomonas elongata DSM 2581

Genome GCF_000196875.2 (Gammaproteobacteria); 3 of 3 orthologous groups present.

- LipA, Lipoate synthase (COG0320; EC 2.8.1.8): HELO_RS06600 (WP_013331960.1, 352 aa)
- LipB, Lipoate-protein ligase B (COG0321; EC 2.3.1.181): HELO_RS06595 (WP_041601969.1, 212 aa)
- LplA, Lipoate-protein ligase A (COG0095; EC 6.3.1.20): HELO_RS10640 (WP_013332686.1, 234 aa)
